Chromatin organisation > post-translational histone modification > PRC1 bifunctional histone ubiquitination and methylation reader complex > core components
Daucus carota, MapMan bin assignment (PLAZA 5.0)

Identifier: 12.3.6.1
Parent bin: Chromatin organisation > post-translational histone modification > PRC1 bifunctional histone ubiquitination and methylation reader complex
Child terms with annotated genes: Chromatin organisation > post-translational histone modification > PRC1 bifunctional histone ubiquitination and methylation reader complex > core components > modification writer component BMI1 (6); Chromatin organisation > post-translational histone modification > PRC1 bifunctional histone ubiquitination and methylation reader complex > core components > modification writer component RING1 (3); Chromatin organisation > post-translational histone modification > PRC1 bifunctional histone ubiquitination and methylation reader complex > core components > regulatory component EMF1 (2); Chromatin organisation > post-translational histone modification > PRC1 bifunctional histone ubiquitination and methylation reader complex > core components > modification reader component LHP1 (3); Chromatin organisation > post-translational histone modification > PRC1 bifunctional histone ubiquitination and methylation reader complex > core components > LHP1-regulatory component ELP1 (1)

Chromatin organisation > post-translational histone modification > PRC1 bifunctional histone ubiquitination and methylation reader complex > core components > modification writer component BMI1 (6):
DCAR_005730, DCAR_007344, DCAR_012519, DCAR_018455, DCAR_024208, DCAR_027271

Chromatin organisation > post-translational histone modification > PRC1 bifunctional histone ubiquitination and methylation reader complex > core components > modification writer component RING1 (3):
DCAR_008024 DCAR_008022 DCAR_004056

Chromatin organisation > post-translational histone modification > PRC1 bifunctional histone ubiquitination and methylation reader complex > core components > regulatory component EMF1 (2):
DCAR_007709, DCAR_003118

Chromatin organisation > post-translational histone modification > PRC1 bifunctional histone ubiquitination and methylation reader complex > core components > modification reader component LHP1 (3):
- DCAR_015727
- DCAR_025000
- DCAR_029570

Chromatin organisation > post-translational histone modification > PRC1 bifunctional histone ubiquitination and methylation reader complex > core components > LHP1-regulatory component ELP1 (1):
- DCAR_014013
